Pathway: Arginine and proline metabolism - Melissococcus plutonius ATCC 35311
KEGG pathway mps00330
Organism: Melissococcus plutonius ATCC 35311 (Prokaryotes > Bacteria > Bacilli > Melissococcus)
Derived from the reference map by orthology, which does not show that the pathway is active here.
Class: Metabolism > Amino acid metabolism

[Reactions]
* (S)-1-Pyrroline-5-carboxylate <=> L-Proline. L-Proline + NADP+ <=> (S)-1-Pyrroline-5-carboxylate + NADPH + H+ (R01251, EC 1.5.1.2). Catalysed by pyrroline-5-carboxylate reductase: MPTP_1691.
* (S)-1-Pyrroline-5-carboxylate <=> L-Proline. L-Proline + NAD+ <=> (S)-1-Pyrroline-5-carboxylate + NADH + H+ (R01248, EC 1.5.1.2). Catalysed by pyrroline-5-carboxylate reductase: MPTP_1691.
* L-1-Pyrroline-3-hydroxy-5-carboxylate => Hydroxyproline. Hydroxyproline + NAD+ <=> L-1-Pyrroline-3-hydroxy-5-carboxylate + NADH + H+ (R03291, EC 1.5.1.2). Catalysed by pyrroline-5-carboxylate reductase: MPTP_1691.
* L-1-Pyrroline-3-hydroxy-5-carboxylate => Hydroxyproline. Hydroxyproline + NADP+ <=> L-1-Pyrroline-3-hydroxy-5-carboxylate + NADPH + H+ (R03293, EC 1.5.1.2). Catalysed by pyrroline-5-carboxylate reductase: MPTP_1691.
* L-Proline <=> D-Proline (R01255, EC 5.1.1.4). Catalysed by proline racemase: MPTP_0243.
* D-Proline => 5-Aminopentanoate. 5-Aminopentanoate <=> D-Proline (R02825, EC 1.21.4.1). Catalysed by D-proline reductase (dithiol) PrdA: MPTP_0392; D-proline reductase (dithiol) PrdB: MPTP_0394.
